Organism: Zootermopsis nevadensis. Proteins placed by automatic annotation (unreviewed entries).

Sub-pathway: L-glutamate 5-semialdehyde from L-glutamate
Step 2 of 2: glutamate-5-semialdehyde dehydrogenase (EC 1.2.1.41); glutamate 5-kinase (EC 2.7.2.11). Genes: L798_09884 (A0A067R1T8)
  L-glutamate 5-semialdehyde + phosphate + NADP(+) = L-glutamyl 5-phosphate + NADPH + H(+) [RHEA:19541]
  L-glutamate + ATP = L-glutamyl 5-phosphate + ADP [RHEA:14877]

Sub-pathway: L-glutamate 5-semialdehyde from L-ornithine
Step 1 of 1: ornithine aminotransferase (EC 2.6.1.13). Genes: L798_12136 (A0A067QWR3)
  a 2-oxocarboxylate + L-ornithine = L-glutamate 5-semialdehyde + an L-alpha-amino acid [RHEA:13877]

Sub-pathway: L-proline from L-glutamate 5-semialdehyde
Step 1 of 1: pyrroline-5-carboxylate reductase (EC 1.5.1.2). Genes: L798_06175 (A0A067RA91)
  L-proline + NAD(+) = (S)-1-pyrroline-5-carboxylate + NADH + 2 H(+) [RHEA:14105]
  L-proline + NADP(+) = (S)-1-pyrroline-5-carboxylate + NADPH + 2 H(+) [RHEA:14109]

Not placed at a step:
Other members. Genes: L798_05176 (A0A067RM29)

Pathway: L-proline biosynthesis (amino-acid biosynthesis) in Zootermopsis nevadensis.
